A KEGG organism pathway
Organism: Arabidopsis thaliana (thale cress) (Eukaryotes > Plants > Eudicots > Mustard family)

Reactions:
  Succinate + Quinone => Fumarate + Hydroquinone. Quinone + Succinate <=> Hydroquinone + Fumarate (R02164, EC 1.3.5.1). Catalysed by succinate dehydrogenase (ubiquinone) flavoprotein subunit: SDH1-2 (AT2G18450), SDH1-1 (AT5G66760); succinate dehydrogenase (ubiquinone) iron-sulfur subunit: SDH2-1 (AT3G27380), SDH2-2 (AT5G40650), SDH2-3 (AT5G65165); succinate dehydrogenase (ubiquinone) cytochrome b560 subunit: SDH3-2 (AT4G32210), SDH3-1 (AT5G09600); succinate dehydrogenase (ubiquinone) subunit 4: SDH4 (AT2G46505).
  Ubiquinone + NADH + H+ => Ubiquinol + NAD+. Ubiquinone + NADH + H+ + 4 H+ <=> Ubiquinol + NAD+ + 4 H+ (R11945, EC 7.1.1.2). Catalysed by NADH-ubiquinone oxidoreductase chain 1: nad1 (DA397_mgp34); NADH-ubiquinone oxidoreductase chain 2: AT2G07689, nad2 (DA397_mgp31); NADH-ubiquinone oxidoreductase chain 3: AT2G07751, nad3 (DA397_mgp14); NADH-ubiquinone oxidoreductase chain 4: nad4 (DA397_mgp23); NADH-ubiquinone oxidoreductase chain 4L: nad4L (DA397_mgp04); NADH-ubiquinone oxidoreductase chain 5: nad5 (DA397_mgp37); NADH-ubiquinone oxidoreductase chain 6: nad6 (DA397_mgp28); NADH dehydrogenase (ubiquinone) Fe-S protein 1: EMB1467 (AT5G37510); NADH dehydrogenase (ubiquinone) Fe-S protein 2: nad7 (DA397_mgp19); NADH dehydrogenase (ubiquinone) Fe-S protein 3: nad9 (DA397_mgp38); NADH dehydrogenase (ubiquinone) Fe-S protein 7: AT5G11770; NADH dehydrogenase (ubiquinone) Fe-S protein 8: AT1G16700, AT1G79010; NADH dehydrogenase (ubiquinone) flavoprotein 1: CI51 (AT5G08530); NADH dehydrogenase (ubiquinone) flavoprotein 2: AT4G02580; NAD(P)H-quinone oxidoreductase subunit 1: ndhA (ArthCp079); NAD(P)H-quinone oxidoreductase subunit 2: ndhB (ArthCp068), ndhB (ArthCp086); NAD(P)H-quinone oxidoreductase subunit 3: ndhC (ArthCp027); NAD(P)H-quinone oxidoreductase subunit 4: ndhD (ArthCp074); NAD(P)H-quinone oxidoreductase subunit 4L: ndhE (ArthCp076); NAD(P)H-quinone oxidoreductase subunit 5: ndhF (ArthCp071); NAD(P)H-quinone oxidoreductase subunit 6: ndhG (ArthCp077); NAD(P)H-quinone oxidoreductase subunit H: ndhH (ArthCp080); NAD(P)H-quinone oxidoreductase subunit I: ndhI (ArthCp078); NAD(P)H-quinone oxidoreductase subunit J: ndhJ (ArthCp025); NAD(P)H-quinone oxidoreductase subunit K: ndhK (ArthCp026).
  Ubiquinone + Succinate <=> Ubiquinol + Fumarate (R13223, EC 1.3.5.1). Catalysed by succinate dehydrogenase (ubiquinone) flavoprotein subunit: SDH1-2, SDH1-1; succinate dehydrogenase (ubiquinone) iron-sulfur subunit: SDH2-1, SDH2-2, SDH2-3.

Other genes on the map:
  PPa1 (AT1G01050): pyrophosphorylase 1 [K01507; EC 3.6.1.1]
  AT1G02410: cytochrome c oxidase assembly protein CtaG / Cox11 family [K02258]
  MEE4 (AT1G04630): GRIM-19 protein [K11353]
  NDA1 (AT1G07180): alternative NAD(P)H dehydrogenase 1 [K03885; EC 1.6.5.9]
  DET3 (AT1G12840): vacuolar ATP synthase subunit C (VATC) / V-ATPase C subunit / vacuolar proton pump C subunit (DET3) [K02148]
  AT1G15120: Ubiquinol-cytochrome C reductase hinge protein [K00416]
  ATPC2 (AT1G15700): ATPase, F1 complex, gamma subunit protein [K02115]
  AHA10 (AT1G17260): autoinhibited H[+]-ATPase isoform 10 [K01535; EC 7.1.2.1]
  AVA-P2 (AT1G19910): ATPase, F0/V0 complex, subunit C protein [K02155]
  VAB3 (AT1G20260): ATPase, V1 complex, subunit B protein [K02147]
  COX6B (AT1G22450): cytochrome C oxidase 6B [K02267]
  CYTC-1 (AT1G22840): CYTOCHROME C-1 [K08738]
  AT1G32710: Cytochrome c oxidase, subunit Vib family protein [K02267]
  AT1G49140: NADH dehydrogenase ubiquinone 1 beta subcomplex subunit 10-B-like protein (Complex I subunit NDUFS6) [K03966]
  AT1G51650: ATP synthase epsilon chain [K02135]
  AT1G53030: Cytochrome C oxidase copper chaperone (COX17) [K02260]
  VHA-E3 (AT1G64200): vacuolar H+-ATPase subunit E isoform 3 [K02150]
  mtACP2 (AT1G65290): mitochondrial acyl carrier protein 2 [K03955]
  AVA-P4 (AT1G75630): vacuolar H+-pumping ATPase 16 kDa proteolipid subunit 4 [K02155]
  VAB1 (AT1G76030): ATPase, V1 complex, subunit B protein [K02147]
  VHA-A (AT1G78900): vacuolar ATP synthase subunit A [K02145; EC 7.1.2.2]
  AT1G80230: Rubredoxin-like superfamily protein [K02265]
  HA9 (AT1G80660): H[+]-ATPase 9 [K01535; EC 7.1.2.1]
  AT2G01090: Ubiquinol-cytochrome C reductase hinge protein [K00416]
  AT2G02050: NADH-ubiquinone oxidoreductase B18 subunit [K03963]
  HA6 (AT2G07560): H[+]-ATPase 6 [K01535; EC 7.1.2.1]
  AT2G07671: ATP synthase subunit C family protein [K02128]
  AT2G07687: Cytochrome c oxidase, subunit III [K02262]
  AT2G07698: ATPase, F1 complex, alpha subunit protein [K02132]
  AT2G07707: Plant mitochondrial ATPase, F0 complex, subunit 8 protein [K02109]
  AT2G07727: cytochrome b [K00412]
  AT2G07741: ATPase, F0 complex, subunit A protein [K02126]
  AT2G16510: ATPase, F0/V0 complex, subunit C protein [K02155]
  PPa2 (AT2G18230): pyrophosphorylase 2 [K01507; EC 3.6.1.1]
  HA1 (AT2G18960): H[+]-ATPase 1 [K01535; EC 7.1.2.1]
  AT2G19680: Mitochondrial ATP synthase subunit G protein [K02140]
  AT2G20360: NAD(P)-binding Rossmann-fold superfamily protein [K03953]
  NDB4 (AT2G20800): NAD(P)H dehydrogenase B4 [K03885; EC 1.6.5.9]
  VHA-A2 (AT2G21410): vacuolar proton ATPase A2 [K02154]
  HA5 (AT2G24520): plasma membrane H+-ATPase [K01535; EC 7.1.2.1]
  AT2G25610: ATPase, F0/V0 complex, subunit C protein [K03661]
  VHA-A1 (AT2G28520): vacuolar proton ATPase A1 [K02154]
  NDA2 (AT2G29990): alternative NAD(P)H dehydrogenase 2 [K03885; EC 1.6.5.9]
  ATP3 (AT2G33040): gamma subunit of Mt ATP synthase [K02136]
  AT2G33220: GRIM-19 protein [K11353]
  COX10 (AT2G44520): cytochrome c oxidase 10 [K02257; EC 2.5.1.141]
  MTACP-1 (AT2G44620): mitochondrial acyl carrier protein 1 [K03955]
  PPa3 (AT2G46860): pyrophosphorylase 3 [K01507; EC 3.6.1.1]
  AT2G47690: NADH-ubiquinone oxidoreductase-like protein [K03938]
  VMA10 (AT3G01390): vacuolar membrane ATPase 10 [K02152]
  AT3G03070: NADH-ubiquinone oxidoreductase-like protein [K03939]
  AT3G03100: NADH:ubiquinone oxidoreductase, 17.2kDa subunit [K11352]
  AT3G06310: Cox19-like CHCH family protein [K03952]
  VHA-E2 (AT3G08560): vacuolar H+-ATPase subunit E isoform 2 [K02150]
  AT3G08610: NADH dehydrogenase ubiquinone 1 alpha subcomplex subunit [K03945]
  AT3G12260: LYR family of Fe/S cluster biogenesis protein [K03950]
  COX17 (AT3G15352): cytochrome c oxidase 17 [K02260]
  AT3G15640: Rubredoxin-like superfamily protein [K02265]
  AT3G18410: NADH dehydrogenase ubiquinone 1 beta subcomplex subunit 10-B-like protein (Complex I subunit NDUFS6) [K03966]
  AT3G27240: Cytochrome C1 family [K00413]
  AT3G28710: ATPase, V0/A0 complex, subunit C/D [K02146]
  AT3G28715: ATPase, V0/A0 complex, subunit C/D [K02146]
  AT3G42050: vacuolar ATP synthase subunit H family protein [K02144]
  HA8 (AT3G42640): H[+]-ATPase 8 [K01535; EC 7.1.2.1]
  HA4 (AT3G47950): H[+]-ATPase 4 [K01535; EC 7.1.2.1]
  ATPQ (AT3G52300): ATP synthase D chain [K02138]
  AT3G52730: ubiquinol-cytochrome C reductase UQCRX/QCR9-like family protein [K00419]
  PPa4 (AT3G53620): pyrophosphorylase 4 [K01507; EC 3.6.1.1]
  AT3G58730: vacuolar ATP synthase subunit D (VATD) / V-ATPase D subunit / vacuolar proton pump D subunit (VATPD) [K02149]
  HA7 (AT3G60330): H[+]-ATPase 7 [K01535; EC 7.1.2.1]
  AT3G62790: NADH-ubiquinone oxidoreductase-like protein [K03938]
  PPa5 (AT4G01480): pyrophosphorylase 5 [K01507; EC 3.6.1.1]
  AT4G02620: vacuolar ATPase subunit F family protein [K02151]
  ATPC1 (AT4G04640): ATPase, F1 complex, gamma subunit protein [K02115]
  NDB2 (AT4G05020): NAD(P)H dehydrogenase B2 [K03885; EC 1.6.5.9]
  ATPD (AT4G09650): F-type H+-transporting ATPase subunit delta [K02113]
  CYTC-2 (AT4G10040): cytochrome c-2 [K08738]
  TUF (AT4G11150): vacuolar ATP synthase subunit E1 [K02150]
  AT4G11730: Cation transporter/ E1-E2 ATPase family protein [K01535; EC 7.1.2.1]
  NDB3 (AT4G21490): NAD(P)H dehydrogenase B3 [K03885; EC 1.6.5.9]
  VAG2 (AT4G23710): vacuolar ATP synthase subunit G2 [K02152]
  VATG3 (AT4G25950): vacuolar ATP synthase G3 [K02152]
  AT4G26210: Mitochondrial ATP synthase subunit G protein [K02140]
  AT4G26710: ATPase, V0 complex, subunit E [K02153]
  AT4G28060: Cytochrome c oxidase, subunit Vib family protein [K02267]
  NDB1 (AT4G28220): NAD(P)H dehydrogenase B1 [K03885; EC 1.6.5.9]
  AT4G29480: Mitochondrial ATP synthase subunit G protein [K02140]
  HA2 (AT4G30190): H[+]-ATPase 2 [K01535; EC 7.1.2.1]
  PDE334 (AT4G32260): ATPase, F0 complex, subunit B/B', bacterial/chloroplast [K02109]
  AT4G32470: Cytochrome bd ubiquinol oxidase, 14kDa subunit [K00417]
  AT4G32530: ATPase, F0/V0 complex, subunit C protein [K03661]
  CIB22 (AT4G34700): LYR family of Fe/S cluster biogenesis protein [K03965]
  AVA-P1 (AT4G34720): ATPase, F0/V0 complex, subunit C protein [K02155]
  AT4G37830: cytochrome c oxidase-like protein [K02266]
  VAB2 (AT4G38510): ATPase, V1 complex, subunit B protein [K02147]
  VHA-C3 (AT4G38920): vacuolar-type H[+]-ATPase C3 [K02155]
  VHA-A3 (AT4G39080): vacuolar proton ATPase A3 [K02154]
  AT5G08670: ATP synthase alpha/beta family protein [K02133; EC 7.1.2.2]
  AT5G08680: ATP synthase alpha/beta family protein [K02133; EC 7.1.2.2]
  AT5G08690: ATP synthase alpha/beta family protein [K02133; EC 7.1.2.2]
  PPa6 (AT5G09650): pyrophosphorylase 6 [K01507; EC 3.6.1.1]
  AT5G13430: Ubiquinol-cytochrome C reductase iron-sulfur subunit [K00411; EC 7.1.1.8]
  AT5G13440: Ubiquinol-cytochrome C reductase iron-sulfur subunit [K00411; EC 7.1.1.8]
  ATP5 (AT5G13450): delta subunit of Mt ATP synthase [K02137]
  AT5G18800: Cox19-like CHCH family protein [K03952]
  AT5G25450: Cytochrome bd ubiquinol oxidase, 14kDa subunit [K00417]
  AT5G40810: Cytochrome C1 family [K00413]
  AT5G47030: ATPase, F1 complex, delta/epsilon subunit [K02134]
  mtACP3 (AT5G47630): mitochondrial acyl carrier protein 3 [K03955]
  AT5G47890: NADH-ubiquinone oxidoreductase B8 subunit [K03946]
  AT5G52840: NADH-ubiquinone oxidoreductase-like protein [K03949]
  AT5G55290: ATPase, V0 complex, subunit E [K02153]
  COX15 (AT5G56090): cytochrome c oxidase 15 [K02259; EC 1.17.99.9]
  HA3 (AT5G57350): H[+]-ATPase 3 [K01535; EC 7.1.2.1]
  AT5G57815: Cytochrome c oxidase, subunit Vib family protein [K02267]
  HA11 (AT5G62670): H[+]-ATPase 11 [K01535; EC 7.1.2.1]
  FRO1 (AT5G67590): NADH-ubiquinone oxidoreductase-like protein [K03937]
  atpA (ArthCp007): ATP synthase CF1 alpha subunit [K02111; EC 7.1.2.2, 7.2.2.1]
  atpF (ArthCp008): ATP synthase CF0 B subunit [K02109]
  atpH (ArthCp009): ATP synthase CF0 C subunit [K02110]
  atpI (ArthCp010): ATP synthase CF0 A subunit [K02108]
  atpE (ArthCp028): ATP synthase CF1 epsilon subunit [K02114]
  atpB (ArthCp029): ATP synthase CF1 beta subunit [K02112; EC 7.1.2.2, 7.2.2.1]
  cox2 (DA397_mgp01): cytochrome c oxidase subunit 2 [K02261]
  cox3 (DA397_mgp07): cytochrome c oxidase subunit 3 [K02262]
  atp9 (DA397_mgp16): ATPase subunit 9 [K02128]
  atp6 (DA397_mgp17): ATPase subunit 6 [K02126]
  atp8 (DA397_mgp18): ATPase subunit 8 [K02109]
  cob (DA397_mgp27): apocytochrome b [K00412]
  cox1 (DA397_mgp30): cytochrome c oxidase subunit 1 [K02256; EC 7.1.1.9]
  atp1 (DA397_mgp33): ATPase subunit 1 [K02132]
  atp6 (DA397_mgp35): ATPase subunit 6 [K02126]

Compounds on the reference map, across all species:
H2O; ATP; NAD+; NADH; Oxygen; ADP; Orthophosphate; Diphosphate; Succinate; H+; Fumarate; Triphosphate

This pathway is Oxidative phosphorylation - Arabidopsis thaliana (thale cress).
KEGG pathway ath00190
Class: Metabolism > Energy metabolism

Modules complete in this genome:
  NADH:ubiquinone oxidoreductase, mitochondria (M00142)
  NADH dehydrogenase (ubiquinone) Fe-S protein/flavoprotein complex, mitochondria (M00143)
  NAD(P)H:quinone oxidoreductase, chloroplasts and cyanobacteria (M00145)
  Succinate dehydrogenase (ubiquinone) (M00148)
  Cytochrome bc1 complex respiratory unit (M00151)
  F-type ATPase, prokaryotes and chloroplasts (M00157)

References:
  Sazanov LA and Hinchliffe P. Structure of the hydrophilic domain of respiratory complex I from Thermus thermophilus. Science 311:1430-6 (2006) doi:10.1126/science.1123809
  Hinchliffe P et al. Identification of a novel subunit of respiratory complex I from Thermus thermophilus. Biochemistry 45:4413-20 (2006) doi:10.1021/bi0600998
